Organism: Micrococcus cohnii. Proteins placed by automatic annotation (unreviewed entries).

Other members. Genes: HDA30_001328 (A0A7W7GPD6)

Pathway: acetoin degradation (ketone degradation) in Micrococcus cohnii.
